# Amino acid metabolism > biosynthesis > pyruvate family > pyruvate-derived amino acids > valine/leucine/isoleucine aminotransferase

Organism: Pisum sativum
Source: MapMan bin assignment (PLAZA 5.0)

Genes assigned to this bin (3):
- Psat5g048560
- Psat2g172600
- Psat7g104760

Identifier: 4.1.3.2.4
Parent bin: Amino acid metabolism > biosynthesis > pyruvate family > pyruvate-derived amino acids
